Predicted complex CENPH-CENPI-CENPK-CENPL and others
Organism: Homo sapiens
Complex Portal accession: CPX-15260

Components:
1. CENPX (Centromere protein X, UniProt A8MT69)
2. CHP2 (Calcineurin B homologous protein 2, UniProt O43745)
3. ZFY (Zinc finger Y-chromosomal protein, UniProt P08048)
4. ZFX (Zinc finger X-chromosomal protein, UniProt P17010)
5. ITGB3BP (Centromere protein R, UniProt Q13352)
6. CENPW (Centromere protein W, UniProt Q5EE01)
7. EEIG2 (EEIG family member 2, UniProt Q5T8I3)
8. CENPP (Centromere protein P, UniProt Q6IPU0)
9. CENPU (Centromere protein U, UniProt Q71F23)
10. CENPQ (Centromere protein Q, UniProt Q7L2Z9)
11. CENPL (Centromere protein L, UniProt Q8N0S6)
12. CENPI (Centromere protein I, UniProt Q92674)
13. CENPT (Centromere protein T, UniProt Q96BT3)
14. CENPN (Centromere protein N, UniProt Q96H22)
15. CENPK (Centromere protein K, UniProt Q9BS16)
16. CENPO (Centromere protein O, UniProt Q9BU64)
17. MRPS26 (Small ribosomal subunit protein mS26, UniProt Q9BYN8)
18. CENPH (Centromere protein H, UniProt Q9H3R5)
19. CENPM (Centromere protein M, UniProt Q9NSP4)
20. TBC1D13 (TBC1 domain family member 13, UniProt Q9NVG8)

hu.MAP: huMAP3_11899.1
Evidence: machine learning method evidence used in automatic assertion (ECO:0008004)